# Integrated stress response (ISR) signaling pathway - Mycolicibacterium pallens
KEGG pathway mpae04156
Organism: Mycolicibacterium pallens (Prokaryotes > Bacteria > Actinomycetota > Mycolicibacterium)
Genes are placed on KEGG's reference pathway by orthology. The organism may not use every step.
Class: Cellular Processes > Cell growth and death

Genes
  htpG (K0O64_07935): molecular chaperone HtpG [K04079]
  K0O64_04700: tRNA-Met [K14230]
  K0O64_07890: tRNA-Met [K14230]
  K0O64_18990: tRNA-Ile [K14230]
  dnaK (K0O64_02425): molecular chaperone DnaK [K04043]
  groL (K0O64_03320): chaperonin GroEL [K04077; EC 5.6.1.7]
  groL (K0O64_06540): chaperonin GroEL [K04077; EC 5.6.1.7]
